A KEGG organism pathway
Organism: Treponema vincentii (Prokaryotes > Bacteria > Spirochaetota > Treponema)
Derived from the reference map by orthology, which does not show that the pathway is active here.

## Genes
- nth (GWP43_02320): endonuclease III [K10773; EC 3.2.2.-, 4.2.99.18]
- GWP43_02280: A/G-specific adenine glycosylase [K03575; EC 3.2.2.31]
- GWP43_09470: uracil-DNA glycosylase [K21929; EC 3.2.2.27]
- xth (GWP43_05435): exodeoxyribonuclease III [K01142; EC 3.1.11.2]
- recJ (GWP43_01435): single-stranded-DNA-specific exonuclease RecJ [K07462; EC 3.1.-.-]
- ligA (GWP43_04100): DNA ligase (NAD(+)) LigA [K01972; EC 6.5.1.2]

Name of this pathway: Base excision repair - Treponema vincentii
KEGG pathway trz03410
Class: Genetic Information Processing > Replication and repair
